Triacylglycerol biosynthesis in Micractinium conductrix

Class: Glycerolipid metabolism. Proteins placed by automatic annotation (unreviewed entries).

Other members. Genes: C2E20_5572 (A0A2P6VAM5)
